Thymidylate biosynthesis in Sinomicrobium kalidii HD2P242

Genome GCF_021183825.1 (Bacteroidota); 3 of 7 orthologous groups present.

- NrdD, Anaerobic ribonucleoside-triphosphate reductase (COG1328; EC 1.1.98.6): LS482_RS13110 (WP_233027972.1, 704 aa)
  a ribonucleoside 5'-triphosphate + formate + H(+) = a 2'-deoxyribonucleoside 5'-triphosphate + CO2 + H2O
- Dut, dUTP pyrophosphatase (dUTPase) (COG0756; EC 3.6.1.23): LS482_RS08085 (WP_233031271.1, 144 aa)
  dUTP + H2O = dUMP + diphosphate + H(+)
- ThyA, Thymidylate synthase (COG0207; EC 2.1.1.45): LS482_RS11815 (WP_233027737.1, 274 aa)
  dUMP + (6R)-5,10-methylene-5,6,7,8-tetrahydrofolate = 7,8-dihydrofolate + dTMP
Not found in this genome: Dcd (COG0717), Dut2 (COG4508), ThyX (COG1351), Tmk (COG0125)
